Synthesis of glycosylphosphatidylinositol (GPI)

Organism: Caenorhabditis elegans
Source: Reactome R-CEL-162710; GO: GPI anchor biosynthetic process (GO:0006506)

Inferred computationally, by protein orthology, from the curated human pathway; names of forms and residue numbers follow that pathway's proteins.

Evidence (PubMed): 15632136, 15208306, 11102867

Part of: Post-translational modification: synthesis of GPI-anchored proteins

Steps in order:

Step 1: mannose(a1-4)glucosaminyl-acyl-PI + phosphatidylethanolamine -> (ethanolamineP) mannose(al1-4)glucosaminyl-acyl-PI + diacylglycerol
Reaction: mannose (a1-4) glucosaminyl-acyl-PI [lumenal side of endoplasmic reticulum membrane] + PE [endoplasmic reticulum membrane] => (ethanolamineP) mannose (a1-4) glucosaminyl-acyl-PI [lumenal side of endoplasmic reticulum membrane] + DAG [endoplasmic reticulum membrane]
Catalysed by: pign-1 [endoplasmic reticulum membrane], mannose-ethanolamine phosphotransferase activity
Where:
  mannose (a1-4) glucosaminyl-acyl-PI = 6-O-[alpha-D-mannosyl-(1->4)-alpha-D-glucosaminyl]-O-acyl-1-phosphatidyl-1D-myo-inositol
  PE = phosphatidylethanolamine zwitterion
  DAG = 1,2-diacyl-sn-glycerol
Evidence (PubMed): 11159918, 10069808, 10574991
Next: step 2

Step 2: (ethanolamineP) mannose (a1-4) glucosaminyl-acyl-PI + dolichol phosphate D-mannose -> mannose (a1-6) (ethanolamineP) mannose (a1-4) glucosaminyl-acyl-PI + dolichol phosphate
Reaction: DOLP-Man [lumenal side of endoplasmic reticulum membrane] + (ethanolamineP) mannose (a1-4) glucosaminyl-acyl-PI [lumenal side of endoplasmic reticulum membrane] => mannose (a1-6) (ethanolamineP) mannose (a1-4) glucosaminyl-acyl-PI [lumenal side of endoplasmic reticulum membrane] + dolichyl phosphate [endoplasmic reticulum membrane]
Catalysed by: pigv-1 [endoplasmic reticulum membrane], GPI mannosyltransferase activity (EC 2.4.1)
Where:
  DOLP-Man = dolichyl beta-D-mannosyl phosphate(1-)
  mannose (a1-6) (ethanolamineP) mannose (a1-4) glucosaminyl-acyl-PI = 6-O-{alpha-D-mannosyl-(1->6)-2-O-[(2-aminoethyl)phosphoryl]-alpha-D-mannosyl-(1->4)-alpha-D-glucosaminyl}-O-acyl-1-phosphatidyl-1D-myo-inositol
Evidence (PubMed): 15623507, 15720390
Next: step 3

Step 3: mannose (a1-6) (ethanolamineP) mannose (a1-4) glucosaminyl-acyl-PI + dolichol phosphate D-mannose -> mannose (a1-2) mannose (a1-6) (ethanolamineP) mannose (a1-4) glucosaminyl-acyl-PI + dolichol phosphate
Reaction: mannose (a1-6) (ethanolamineP) mannose (a1-4) glucosaminyl-acyl-PI [lumenal side of endoplasmic reticulum membrane] + DOLP-Man [lumenal side of endoplasmic reticulum membrane] => mannose (a1-2) mannose (a1-6) (ethanolamineP) mannose (a1-4) glucosaminyl-acyl-PI [lumenal side of endoplasmic reticulum membrane] + dolichyl phosphate [endoplasmic reticulum membrane]
Catalysed by: pigb-1 [endoplasmic reticulum membrane], GPI mannosyltransferase activity (EC 2.4.1)
Where:
  mannose (a1-2) mannose (a1-6) (ethanolamineP) mannose (a1-4) glucosaminyl-acyl-PI = 6-O-{alpha-D-mannosyl-(1->2)-alpha-D-mannosyl-(1->6)-2-O-[(2-aminoethyl)phosphoryl]-alpha-D-mannosyl-(1->4)-alpha-D-glucosaminyl}-O-acyl-1-phosphatidyl-1D-myo-inositol
Evidence (PubMed): 8861954

Step 4: N-acetylglucosaminyl-PI + H2O -> glucosaminyl-PI + acetate
Reaction: H2O [cytosol] + GlcNAc-PI [cytoplasmic side of endoplasmic reticulum membrane] => CH3COO- [cytosol] + GlcN-PI [cytoplasmic side of endoplasmic reticulum membrane]
Catalysed by: pigl-1 [endoplasmic reticulum membrane], N-acetylglucosaminylphosphatidylinositol deacetylase activity (EC 3.5.1.89)
Where:
  GlcNAc-PI = 6-(N-acetyl-alpha-D-glucosaminyl)-1-phosphatidyl-1D-myo-inositol(1-)
  CH3COO- = acetic acid
  GlcN-PI = 6-(alpha-D-glucosaminyl)-1-phosphatidyl-1D-myo-inositol zwitterion
Evidence (PubMed): 10089216, 14742432
Next: step 5

Step 5: glucosaminyl-PI + fatty acyl-CoA -> glucosaminyl-acyl-PI + CoA-SH
Reaction: GlcN-PI [cytoplasmic side of endoplasmic reticulum membrane] + FACoA [cytosol] => GlcN-acyl-PI [cytoplasmic side of endoplasmic reticulum membrane] + CoA-SH [cytosol]
Catalysed by: pigw-1 [endoplasmic reticulum membrane], obsolete O-acyltransferase activity (EC 2.3.1)
Where:
  FACoA = fatty acyl-CoA(4-)
  GlcN-acyl-PI = acylglucosaminylphosphatidylinositol
  CoA-SH = coenzyme A(4-)
Evidence (PubMed): 14517336

Participating genes (5): pigb-1, pigl-1, pign-1, pigv-1, pigw-1